Drug metabolism - cytochrome P450 in Pandoraea commovens
Subsystem of 2508289.5 (emmamglass/ProbioticsAndWomensHealth), a genome-scale metabolic model of Pandoraea commovens. It holds 8 reactions and 32 genes.
The model file names no subsystems; reactions are grouped by the subsystem or pathway that their identifiers have in BiGG, VMH, KEGG or MetaCyc, so a group may be only a fragment of its pathway.
Gene identifiers with a prefix, such as pspu:NA29_21510, appear to be sequence matches in KEGG and can belong to other species.

1. Demethylcitalopram:Oxygen Oxidoreductase(Deaminating)(Flavin-Containing) (rxn12039_c), EC 1.4.3.4
   Demethylcitalopram + H2O + O2 -> Methanamine + Citalopram aldehyde + H2O2  (cytosol)
   Genes: pspu:NA29_21510

2. Citalopram:oxygen oxidoreductase(deaminating)(flavin-containing) (rxn12038_c), EC 1.4.3.4
   Citalopram + H2O + O2 <-> (CH3)2NH + H2O2 + Citalopram aldehyde  (cytosol)
   Genes: pspu:NA29_21510

3. Didemethylcitalopram:Oxygen Oxidoreductase(Deaminating)(Flavin-Containing) (rxn11875_c), EC 1.4.3.4
   Didemethylcitalopram + H2O + O2 -> NH3 + H2O2 + Citalopram aldehyde  (cytosol)
   Genes: pspu:NA29_21510

4. 2-phenyl-1,3-propanediol monocarbamate:NAD+ oxidoreductase (rxn11834_c), EC 1.1.1.1
   2-Phenyl-1,3-propanediol monocarbamate + NAD <-> 3-Carbamoyl-2-phenylpropionaldehyde + NADH + H+  (cytosol)
   Genes: pspu:NA29_16180 or reh:H16_B1699 or trb:HB776_18375 or rpe:RPE_2019 or reh:H16_B0517 or bmyo:BG05_2495 or std:SPPN_10495 or rme:Rmet_4943 or pspu:NA29_00220

5. 4-hydroxy-5-phenyltetrahydro-1,3-oxazin-2-one:NAD+ oxidoreductase (rxn11838_c), EC 1.1.1.1
   4-Hydroxy-5-phenyltetrahydro-1,3-oxazin-2-one + NAD -> 5-Phenyl-1,3-oxazinane-2,4-dione + NADH + H+  (cytosol)
   Genes: pspu:NA29_16180 or reh:H16_B1699 or trb:HB776_18375 or rpe:RPE_2019 or reh:H16_B0517 or bmyo:BG05_2495 or std:SPPN_10495 or rme:Rmet_4943 or pspu:NA29_00220

6. alcophosphamide:NAD+ oxidoreductase (rxn11809_c), EC 1.1.1.1
   Aldophosphamide + NADH + H+ <-> Alcophosphamide + NAD  (cytosol)
   Genes: pspu:NA29_16180 or reh:H16_B1699 or trb:HB776_18375 or rpe:RPE_2019 or reh:H16_B0517 or bmyo:BG05_2495 or std:SPPN_10495 or rme:Rmet_4943 or pspu:NA29_00220

7. 4-Glutathionyl Cyclophosphamide Hydrolase (rxn11808_c), EC 2.5.1.18
   GSH + Aldophosphamide <-> 4-Glutathionyl cyclophosphamide + H2O  (cytosol)
   Genes: pspu:NA29_08245 or rei:IE4771_CH02449 or cthe:Chro_0852 or hoh:Hoch_1299 or pspu:NA29_09065 or hsi:BOX17_13615 or bub:BW23_2331 or pspu:NA29_07750 or tom:BWR18_04510 or reh:H16_B0522 or pspu:NA29_04825 or dja:HY57_09920 or sjp:SJA_C1-19860 or abs:AZOBR_p1130155 or pspu:NA29_05820 or pspu:NA29_24915 or pspu:NA29_07495 or pspu:NA29_19075 or pspu:NA29_15165 or ccx:COCOR_04121 or pspu:NA29_06005

8. tamoxifen,NADPH:oxygen oxidoreductase (N-oxide-forming) (rxn11794_c), EC 1.14.13.8
   Tamoxifen + NADPH + O2 <-> Tamoxifen N-oxide + H2O + NADP  (cytosol)
   Genes: kal:KALB_6740

Genes: pspu:NA29_21510, pspu:NA29_16180, reh:H16_B1699, trb:HB776_18375, rpe:RPE_2019, reh:H16_B0517, bmyo:BG05_2495, std:SPPN_10495, rme:Rmet_4943, pspu:NA29_00220, pspu:NA29_08245, rei:IE4771_CH02449, cthe:Chro_0852, hoh:Hoch_1299, pspu:NA29_09065, hsi:BOX17_13615, bub:BW23_2331, pspu:NA29_07750, tom:BWR18_04510, reh:H16_B0522, pspu:NA29_04825, dja:HY57_09920, sjp:SJA_C1-19860, abs:AZOBR_p1130155, pspu:NA29_05820, pspu:NA29_24915, pspu:NA29_07495, pspu:NA29_19075, pspu:NA29_15165, ccx:COCOR_04121, pspu:NA29_06005, kal:KALB_6740